Galactose metabolism - Mycolicibacterium aurum
KEGG pathway mauu00052
Organism: Mycolicibacterium aurum (Prokaryotes > Bacteria > Actinomycetota > Mycolicibacterium)
The steps and any description are KEGG's general ones. This genome's genes are matched to them by orthology.
Class: Metabolism > Carbohydrate metabolism

Galactose degradation, Leloir pathway, galactose => alpha-D-glucose-1P (module M00632, complete in this genome):
1) D-Galactose <=> alpha-D-Galactose (R10619, EC 5.1.3.3). Catalysed by aldose 1-epimerase: NCTC10437_00471.
2) alpha-D-Galactose => alpha-D-Galactose 1-phosphate. ATP + alpha-D-Galactose <=> ADP + alpha-D-Galactose 1-phosphate (R01092, EC 2.7.1.6). Catalysed by galactokinase: galK (NCTC10437_01850).
3) alpha-D-Galactose 1-phosphate + UDP-glucose <=> UDP-alpha-D-galactose + D-Glucose 1-phosphate. UDP-glucose + alpha-D-Galactose 1-phosphate <=> D-Glucose 1-phosphate + UDP-alpha-D-galactose (R00955, EC 2.7.7.12). Catalysed by UDPglucose--hexose-1-phosphate uridylyltransferase: galT (NCTC10437_01851).
4) UDP-alpha-D-galactose <=> UDP-glucose. UDP-glucose <=> UDP-alpha-D-galactose (R00291, EC 5.1.3.2). Catalysed by UDP-glucose 4-epimerase: galE_1 (NCTC10437_00700), galE_4 (NCTC10437_05147).

Further reactions:
* UDP-alpha-D-galactose <=> UDP-alpha-D-galactofuranose (R00505, EC 5.4.99.9). Catalysed by UDP-galactopyranose mutase: rfbD_2 (NCTC10437_05412).
* D-Tagatose 6-phosphate <=> D-Tagatose 1,6-bisphosphate. D-Tagatose 6-phosphate + ATP <=> D-Tagatose 1,6-bisphosphate + ADP (R03236, EC 2.7.1.11). Catalysed by 6-phosphofructokinase 2: pfkB_2 (NCTC10437_03569); ATP-dependent phosphofructokinase / diphosphate-dependent phosphofructokinase: pfkA (NCTC10437_01967).
* D-Tagatose 1,6-bisphosphate <=> Glycerone phosphate + D-Glyceraldehyde 3-phosphate (R01069, EC 4.1.2.40). Catalysed by D-tagatose-1,6-bisphosphate aldolase subunit GatZ/KbaZ: kbaZ (NCTC10437_01370).
* D-Tagatose 6-phosphate <=> D-Tagatose 1,6-bisphosphate. CTP + D-Tagatose 6-phosphate <=> CDP + D-Tagatose 1,6-bisphosphate (R03237, EC 2.7.1.11). Catalysed by 6-phosphofructokinase 2: pfkB_2.
* D-Tagatose 6-phosphate <=> D-Tagatose 1,6-bisphosphate. UTP + D-Tagatose 6-phosphate <=> UDP + D-Tagatose 1,6-bisphosphate (R03238, EC 2.7.1.11). Catalysed by 6-phosphofructokinase 2: pfkB_2.
* D-Tagatose 6-phosphate <=> D-Tagatose 1,6-bisphosphate. ITP + D-Tagatose 6-phosphate <=> IDP + D-Tagatose 1,6-bisphosphate (R03239, EC 2.7.1.11). Catalysed by 6-phosphofructokinase 2: pfkB_2.
* D-Galactose <=> D-Tagatose (R13545, EC 5.3.1.4). Catalysed by L-arabinose isomerase: araA (NCTC10437_01863).
* alpha-D-Glucose <=> alpha-D-Glucose 6-phosphate. ATP + alpha-D-Glucose <=> ADP + alpha-D-Glucose 6-phosphate (R01786, EC 2.7.1.2). Catalysed by glucokinase: nanK (NCTC10437_01034).
* alpha-D-Galactosyl-(1->3)-1D-myo-inositol <=> D-Galactose + myo-Inositol. alpha-D-Galactosyl-(1->3)-1D-myo-inositol + H2O <=> myo-Inositol + D-Galactose (R01194, EC 3.2.1.22). Catalysed by alpha-galactosidase: melA (NCTC10437_01374).
* Raffinose => Sucrose. Raffinose + H2O <=> D-Galactose + Sucrose (R01103, EC 3.2.1.22). Catalysed by alpha-galactosidase: melA.
* Sucrose => D-Glucose + D-Fructose. Sucrose + H2O <=> D-Fructose + D-Glucose (R00801, EC 3.2.1.10, 3.2.1.20). Catalysed by oligo-1,6-glucosidase: aglA (NCTC10437_01746); alpha-glucosidase: malL (NCTC10437_02375).
* Melibiose => D-Galactose + D-Glucose. Melibiose + H2O <=> D-Galactose + D-Glucose (R01101, EC 3.2.1.22). Catalysed by alpha-galactosidase: melA.
* Stachyose => D-Galactose + Raffinose. Stachyose + H2O <=> Raffinose + D-Galactose (R03634, EC 3.2.1.22). Catalysed by alpha-galactosidase: melA.
* D-Gal alpha 1->6D-Gal alpha 1->6D-Glucose => Melibiose + D-Galactose. D-Gal alpha 1->6D-Gal alpha 1->6D-Glucose + H2O <=> D-Galactose + Melibiose (R05549, EC 3.2.1.22). Catalysed by alpha-galactosidase: melA.
* D-Glucose 1-phosphate <=> UDP-glucose. UTP + D-Glucose 1-phosphate <=> Diphosphate + UDP-glucose (R00289, EC 2.7.7.9). Catalysed by UTP--glucose-1-phosphate uridylyltransferase: gtaB (NCTC10437_04550).
* D-Glucose 1-phosphate <=> alpha-D-Glucose 6-phosphate (R00959, EC 5.4.2.2). Catalysed by phosphoglucomutase: pgm (NCTC10437_01787).
* 3-beta-D-Galactosyl-sn-glycerol <=> Glycerol + D-Galactose. 3-beta-D-Galactosyl-sn-glycerol + H2O <=> D-Galactose + Glycerol (R01104, EC 3.2.1.22). Catalysed by alpha-galactosidase: melA.
* Epimelibiose <=> D-Mannose + D-Galactose. Epimelibiose + H2O <=> D-Mannose + D-Galactose (R01329, EC 3.2.1.22). Catalysed by alpha-galactosidase: melA.
* Melibiitol <=> D-Sorbitol + D-Galactose. Melibiitol + H2O <=> D-Sorbitol + D-Galactose (R02926, EC 3.2.1.22). Catalysed by alpha-galactosidase: melA.
* D-Galactosamine 6-phosphate => D-Tagatose 6-phosphate. D-Galactosamine 6-phosphate + H2O <=> D-Tagatose 6-phosphate + Ammonia (R08365, EC 3.5.99.-). Catalysed by D-galactosamine 6-phosphate deaminase/isomerase: agaS (NCTC10437_01371).

Compounds on the reference map, across all species:
UDP-glucose; D-Glucose; UDP-alpha-D-galactose; D-Fructose 6-phosphate; Sucrose; D-Fructose; D-Glucose 1-phosphate; Glycerone phosphate; Glycerol; D-Glyceraldehyde 3-phosphate; D-Galactose; myo-Inositol; D-Mannose; Lactose; alpha-D-Glucose; alpha-D-Galactose 1-phosphate; Raffinose; D-Glyceraldehyde; alpha-D-Glucose 6-phosphate; D-Sorbitol; D-Tagatose; D-Galactonate; alpha-D-Galactose; D-Tagatose 6-phosphate; D-Galactose 6-phosphate; N-Acetyl-D-galactosamine; 2-Dehydro-3-deoxy-D-galactonate; alpha-D-Galactosyl-(1->3)-1D-myo-inositol; 2-Dehydro-3-deoxy-6-phospho-D-galactonate; Stachyose; Galactitol; D-Galactosamine; D-Galactono-1,5-lactone; D-Galactono-1,4-lactone; UDP-alpha-D-galactofuranose; D-Tagatose 1,6-bisphosphate; Lactose 6'-phosphate; Melibiitol; Epimelibiose; 3-beta-D-Galactosyl-sn-glycerol; Melibiose; D-Gal alpha 1->6D-Gal alpha 1->6D-Glucose; Galactan; Galactitol 1-phosphate; N-Acetyl-D-galactosamine 6-phosphate; D-Galactosamine 6-phosphate

Modules complete in this genome:
* Galactose degradation, Leloir pathway, galactose => alpha-D-glucose-1P (M00632)
* UDP-Gal biosynthesis, Gal => UDP-Gal (M00554)
* UDP-Galf biosynthesis, UDP-Glc => UDP-Galf (M01004)

Related pathways:
* Glycolysis / Gluconeogenesis; Pentose phosphate pathway; Pentose and glucuronate interconversions; Fructose and mannose metabolism; Amino sugar and nucleotide sugar metabolism
